A KEGG organism pathway
Organism: Caproicibacterium amylolyticum (Prokaryotes > Bacteria > Clostridia > Caproicibacterium)
The steps and any description are KEGG's general ones. This genome's genes are matched to them by orthology.

## Interactions and regulation (reference wiring, genes placed by orthology)
- Orthophosphate is linked to H6X83_09230 [phoR] (relation type not given).
- H6X83_09230 [phoR] activates H6X83_09235 [phoB1] by phosphorylation.
- Potassium cation activates H6X83_09465 [kdpD].
- H6X83_09465 [kdpD] activates H6X83_09460 [kdpE] by phosphorylation.
- H6X83_09460 [kdpE] induces expression of kdpA, kdpB and kdpC.
- Bacitracin is linked to the complex of H6X83_10740 [braE] + H6X83_10735 [braD] (relation type not given).
- The complex of H6X83_08655 [cheA] + H6X83_11115 [mcp] group (H6X83_11115 [mcp], H6X83_01520 [mcp], H6X83_02505 [mcp], H6X83_02875 [mcp], H6X83_02890 [mcp], H6X83_03355 [mcp], H6X83_03900 [mcp], H6X83_05930 [mcp]) + H6X83_08660 [cheW]/H6X83_11120 [cheW] activates H6X83_08475 [cheY] and H6X83_08670 [cheB] by phosphorylation.
- H6X83_08670 [cheB] inhibits H6X83_11115 [mcp] group by demethylation.
- H6X83_08665 [cheR] activates H6X83_11115 [mcp] group by methylation.
- H6X83_02535 [vanSC] activates vanR by phosphorylation.
- vanR induces expression of H6X83_08145 [vanY]/H6X83_08640 [vanY]/H6X83_00485 [vanY].
- H6X83_10045 [yesM] group (H6X83_10045 [yesM], H6X83_10895 [yesM], H6X83_11540 [yesM], H6X83_01995 [yesM], H6X83_02025 [yesM], H6X83_02175 [yesM], H6X83_02215 [yesM], H6X83_02435 [yesM], H6X83_02555 [yesM]) activates H6X83_10040 [yesN] group (H6X83_10040 [yesN], H6X83_10900 [yesN], H6X83_11535 [yesN], H6X83_01990 [yesN], H6X83_02030 [yesN], H6X83_02170 [yesN], H6X83_02210 [yesN], H6X83_02440 [yesN], H6X83_02560 [yesN]) by phosphorylation.
- H6X83_08565 [flgM] inhibits H6X83_08440 [fliA].
- H6X83_10740 [braE] activates H6X83_10720 [braS].
- H6X83_10720 [braS] activates H6X83_10725 [braR] by phosphorylation.
- H6X83_10725 [braR] induces expression of H6X83_10735 [braD] and H6X83_10740 [braE].

## Genes
- H6X83_09230: HAMP domain-containing protein [K07636; EC 2.7.13.3]
- H6X83_09235: response regulator transcription factor [K07658]
- H6X83_09260: phosphate ABC transporter substrate-binding protein [K02040]
- H6X83_13735: trypsin-like peptidase domain-containing protein [K04771; EC 3.4.21.107]
- H6X83_00815: trypsin-like peptidase domain-containing protein [K04771; EC 3.4.21.107]
- H6X83_03365: hypothetical protein [K02406]
- H6X83_08440: FliA/WhiG family RNA polymerase sigma factor [K02405]
- H6X83_08495: MotA/TolQ/ExbB proton channel family protein [K02556]
- H6X83_09535: MotA/TolQ/ExbB proton channel family protein [K02556]
- H6X83_09465: sensor histidine kinase KdpD [K07646; EC 2.7.13.3]
- H6X83_09460: response regulator transcription factor [K07667]
- kdpA (H6X83_09480): potassium-transporting ATPase subunit KdpA [K01546]
- kdpB (H6X83_09475): potassium-transporting ATPase subunit KdpB [K01547; EC 7.2.2.6]
- kdpC (H6X83_09470): potassium-transporting ATPase subunit KdpC [K01548]
- H6X83_08335: response regulator transcription factor [K07775]
- dnaA (H6X83_00005): chromosomal replication initiator protein DnaA [K02313]
- H6X83_10740: FtsX-like permease family protein [K19084]
- H6X83_10735: ABC transporter ATP-binding protein [K19083]
- H6X83_10720: sensor histidine kinase [K19081; EC 2.7.13.3]
- H6X83_10725: response regulator transcription factor [K19082]
- H6X83_02535: HAMP domain-containing histidine kinase [K18350; EC 2.7.13.3]
- vanR (H6X83_02530): VanR-ABDEGLN family response regulator transcription factor [K18349]
- H6X83_08145: M15 family metallopeptidase [K07260; EC 3.4.17.14]
- H6X83_08640: M15 family metallopeptidase [K07260; EC 3.4.17.14]
- H6X83_00485: M15 family metallopeptidase [K07260; EC 3.4.17.14]
- H6X83_01980: response regulator [K07699]
- spo0A (H6X83_07185): sporulation transcription factor Spo0A [K07699]
- H6X83_11655: NADP-dependent malic enzyme [K00027; EC 1.1.1.38]
- H6X83_07815: accessory gene regulator B family protein [K07813]
- H6X83_10170: accessory gene regulator B family protein [K07813]
- H6X83_10950: accessory gene regulator B family protein [K07813]
- H6X83_10955: cyclic lactone autoinducer peptide [K07800]
- H6X83_08595: carbon storage regulator [K03563]
- cpaB (H6X83_12005): Flp pilus assembly protein CpaB [K02279]
- H6X83_11995: CpaF family protein [K02283; EC 7.4.2.8]
- H6X83_12875: P-II family nitrogen regulator [K04751]
- H6X83_03850: P-II family nitrogen regulator [K04751]
- H6X83_09370: glutamine synthetase [K01915; EC 6.3.1.2]
- H6X83_09400: glutamine synthetase III [K01915; EC 6.3.1.2]
- H6X83_02670: glutamine synthetase III [K01915; EC 6.3.1.2]
- H6X83_06045: acetyl-CoA C-acetyltransferase [K00626; EC 2.3.1.9]
- H6X83_05835: prepilin-type N-terminal cleavage/methylation domain-containing protein [K02650]
- H6X83_08665: protein-glutamate O-methyltransferase CheR [K00575; EC 2.1.1.80]
- H6X83_11115: MCP four helix bundle domain-containing protein [K03406]
- H6X83_01520: HAMP domain-containing protein [K03406]
- H6X83_02505: methyl-accepting chemotaxis protein [K03406]
- H6X83_02875: HAMP domain-containing protein [K03406]
- H6X83_02890: MCP four helix bundle domain-containing protein [K03406]
- H6X83_03355: methyl-accepting chemotaxis protein [K03406]
- H6X83_03900: HAMP domain-containing protein [K03406]
- H6X83_05930: MCP four helix bundle domain-containing protein [K03406]
- H6X83_08660: purine-binding chemotaxis protein CheW [K03408]
- H6X83_11120: purine-binding chemotaxis protein CheW [K03408]
- H6X83_08655: chemotaxis protein CheA [K03407; EC 2.7.13.3]
- H6X83_08475: response regulator [K03413]
- H6X83_08670: chemotaxis response regulator protein-glutamate methylesterase [K03412; EC 3.1.1.61, 3.5.1.44]
- H6X83_05295: Hpt domain-containing protein [K11232]
- H6X83_13760: Crp/Fnr family transcriptional regulator [K10914]
- H6X83_10045: sensor histidine kinase [K07718; EC 2.7.13.3]
- H6X83_10895: sensor histidine kinase [K07718; EC 2.7.13.3]
- H6X83_11540: sensor histidine kinase [K07718; EC 2.7.13.3]
- H6X83_01995: sensor histidine kinase [K07718; EC 2.7.13.3]
- H6X83_02025: sensor histidine kinase [K07718; EC 2.7.13.3]
- H6X83_02175: sensor histidine kinase [K07718; EC 2.7.13.3]
- H6X83_02215: histidine kinase [K07718; EC 2.7.13.3]
- H6X83_02435: sensor histidine kinase [K07718; EC 2.7.13.3]
- H6X83_02555: histidine kinase [K07718; EC 2.7.13.3]
- H6X83_10040: response regulator [K07720]
- H6X83_10900: response regulator transcription factor [K07720]
- H6X83_11535: response regulator [K07720]
- H6X83_01990: response regulator [K07720]
- H6X83_02030: response regulator [K07720]
- H6X83_02170: response regulator [K07720]
- H6X83_02210: response regulator [K07720]
- H6X83_02440: response regulator [K07720]
- H6X83_02560: response regulator [K07720]
- wecB (H6X83_04695): UDP-N-acetylglucosamine 2-epimerase (non-hydrolyzing) [K01791; EC 5.1.3.14]
- H6X83_10050: cellulase family glycosylhydrolase [K01179; EC 3.2.1.4]
- H6X83_08565: flagellar biosynthesis anti-sigma factor FlgM [K02398]

Name of this pathway: Two-component system - Caproicibacterium amylolyticum
KEGG pathway caml02020
Class: Environmental Information Processing > Signal transduction

Two-component signal transduction systems enable bacteria to sense, respond, and adapt to changes in their environment or in their intracellular state. Each two-component system consists of a sensor protein-histidine kinase (HK) and a response regulator (RR). In the prototypical two-component pathway, the sensor HK phosphorylates its own conserved His residue in response to a signal(s) in the environment. Subsequently, the phosphoryl group of HK is transferred onto a specific Asp residue on the RR. The activated RR can then effect changes in cellular physiology, often by regulating gene expression. Two-component pathways thus often enable cells to sense and respond to stimuli by inducing changes in transcription.
